Pentose phosphate pathway in Nocardia harenae NBRC 108248
Subsystem of EMBL GEMs Nocardia harenae NBRC 108248, a genome-scale metabolic model of Nocardia harenae NBRC 108248. It holds 10 reactions and 10 genes.
The model file names no subsystems; reactions are grouped by the subsystem or pathway that their identifiers have in BiGG, VMH, KEGG or MetaCyc, so a group may be only a fragment of its pathway.

1. Glucose 6-phosphate dehydrogenase (G6PDH2r), EC 1.1.1.49
   D-Glucose 6-phosphate + NADP+ ⇌ 6-phospho-D-glucono-1,5-lactone + H+ + NADPH  (cytosol)
   Genes: WP_067657093.1

2. 6-phosphogluconolactonase (PGL), EC 3.1.1.31
   6-phospho-D-glucono-1,5-lactone + H2O → 6-Phospho-D-gluconate + H+  (cytosol)
   Genes: WP_067657086.1 or WP_084505329.1

3. 6-phosphogluconate dehydratase (EDD), EC 4.2.1.12
   6-Phospho-D-gluconate → 2-Dehydro-3-deoxy-D-gluconate 6-phosphate + H2O  (cytosol)
   Genes: WP_067654444.1

4. 2-dehydro-3-deoxy-phosphogluconate aldolase (EDA), EC 4.1.2.55
   2-Dehydro-3-deoxy-D-gluconate 6-phosphate → Glyceraldehyde 3-phosphate + Pyruvate  (cytosol)

5. Transaldolase (TALA), EC 2.2.1.2
   Glyceraldehyde 3-phosphate + Sedoheptulose 7-phosphate ⇌ D-Erythrose 4-phosphate + D-Fructose 6-phosphate  (cytosol)
   Genes: WP_067657095.1

6. Transketolase (TKT2), EC 2.2.1.1
   D-Erythrose 4-phosphate + D-Xylulose 5-phosphate ⇌ D-Fructose 6-phosphate + Glyceraldehyde 3-phosphate  (cytosol)
   Genes: WP_067657098.1

7. Transketolase (TKT1), EC 2.2.1.1
   Alpha-D-Ribose 5-phosphate + D-Xylulose 5-phosphate ⇌ Glyceraldehyde 3-phosphate + Sedoheptulose 7-phosphate  (cytosol)
   Genes: WP_067657098.1

8. Phosphogluconate dehydrogenase (GND), EC 1.1.1.44
   6-Phospho-D-gluconate + NADP+ → CO2 + NADPH + D-Ribulose 5-phosphate  (cytosol)
   Genes: WP_067651423.1 or WP_067660532.1

9. Ribulose 5-phosphate 3-epimerase (RPE), EC 5.1.3.1
   D-Ribulose 5-phosphate ⇌ D-Xylulose 5-phosphate  (cytosol)
   Genes: WP_067657185.1

10. Ribose-5-phosphate isomerase (RPI), EC 5.3.1.6
   Alpha-D-Ribose 5-phosphate ⇌ D-Ribulose 5-phosphate  (cytosol)
   Genes: WP_067654497.1

Genes: WP_067654444.1, WP_067657093.1, WP_067651423.1, WP_067660532.1, WP_067657086.1, WP_084505329.1, WP_067657185.1, WP_067654497.1, WP_067657095.1, WP_067657098.1